Organism: Yoonia vestfoldensis SKA53. Proteins placed by automatic annotation (unreviewed entries).

Other members. Genes: SKA53_08786 (A3V7H3)

Pathway: Calvin cycle (carbohydrate biosynthesis) in Yoonia vestfoldensis SKA53.
